Organism: Fragaria vesca
Source: MapMan bin assignment (PLAZA 5.0)

Genes assigned to this bin (1):
- FvH4_4g25900

MapMan bin: Cell cycle organisation > mitosis and meiosis > meiotic recombination > meiotic double strand break processing > regulatory protein for RAD50 nuclear import (PHS1)
Identifier: 13.3.5.3.2
Parent bin: Cell cycle organisation > mitosis and meiosis > meiotic recombination > meiotic double strand break processing
